Reactions with no subsystem in Zymomonas mobilis subsp mobilis ATCC 10988
Subsystem of EMBL GEMs Zymomonas mobilis subsp mobilis ATCC 10988, a genome-scale metabolic model of Zymomonas mobilis subsp mobilis ATCC 10988. It holds 7 reactions and 6 genes.

reaction | equation | compartment | EC | gene rule | PMID
ECOAH5_2: 3 hydroxyacyl CoA dehydratase  3 hydroxydodecanoyl CoA | (S)-3-Hydroxydodecanoyl-CoA ⇌ H2O + Trans Dodec 2 enoyl CoA | cytosol | - | - | -
GRXR: Glutaredoxin reductase | Glutaredoxin (oxidized) + 2 Reduced glutathione → Glutaredoxin (reduced) + Oxidized glutathione | cytosol | 1.8.4.2 | WP_011240634.1 or WP_014500689.1 or WP_014500978.1 | -
SCYSSL_1: SCYSSL | 2 Reduced glutathione + S-Sulfo-L-cysteine ⇌ L-Cysteine + Oxidized glutathione + H+ + Sulfite | cytosol | - | - | -
Growth: Biomass reaction | 0.000215957 10-Formyltetrahydrofolate + 0.497466 L-Alanine + 0.000215957 S-Adenosyl-L-methionine + 0.286451 L-Arginine + 0.233442 L-Asparagine + 0.233442 L-Aspartate + 52.4155 ATP + 0.00504062 Calcium + 0.00504062 Chloride + 0.000557809 CoA + 9.68419e-05 Co2+ + 0.129292 CTP + 0.000686609 Cu2+ + 0.0886878 L-Cysteine + 0.0253397 DATP + 0.0261638 DCTP + 0.0261638 DGTP + 0.0253397 DTTP + 0.000215957 FAD + 0.00650293 Fe2+ + 0.00756142 Fe3+ + 0.254849 L-Glutamine + 0.254849 L-Glutamate + 0.59329 Glycine + 0.208303 GTP + 47.0666 H2O + 0.0917461 L-Histidine + 0.281354 L-Isoleucine + 0.189029 Potassium + 0.436303 L-Leucine + 0.332324 L-Lysine + 0.148832 L-Methionine + 0.00840103 Magnesium + 0.000215957 5,10-Methylenetetrahydrofolate + 0.000669178 Mn2+ + 9.68419e-05 Menaquinol 8 + 0.00177318 NAD+ + 0.000432883 NADP+ + 0.179414 L-Phenylalanine + 0.214074 L-Proline + 0.000215957 Pyridoxal 5'-phosphate + 0.000215957 Riboflavin + 0.208977 L-Serine + 0.004201 Sulfate + 0.000215957 5,6,7,8-Tetrahydrofolate + 0.000215957 Thiamine diphosphate + 0.245675 L-Threonine + 0.0550478 L-Tryptophan + 0.133541 L-Tyrosine + 0.0968419 Undecaprenyl-diphospho-N-acetylmuramoyl-(N-acetylglucosamine)-L-ala-D-glu-meso-2,6-diaminopimeloyl-D-ala-D-ala + 0.139553 UTP + 0.409798 L-Valine + 0.000330231 Zinc → 52.2462 ADP + 52.2462 H+ + 52.242 Phosphate + 0.749462 Diphosphate | cytosol | - | - | -
ICH: IMP cyclohydrolase | 5-Formamido-1-(5-phospho-D-ribosyl)imidazole-4-carboxamide → H2O + IMP | cytosol | 3.5.4.10 | WP_012817529.1 | -
PGK_1: Phosphoglycerate kinase | 3-Phospho-D-glyceroyl phosphate + ADP ⇌ 3-Phospho-D-glycerate + ATP | cytosol | - | WP_011240133.1 | -
SDPTAi: Succinyldiaminopimelate transaminase | L-Glutamate + N-Succinyl-2-L-amino-6-oxoheptanedioate → 2-Oxoglutarate + N-Succinyl-LL-2,6-diaminoheptanedioate | cytosol | 2.6.1.17 | WP_014500793.1 | -

Genes: WP_011240634.1, WP_014500689.1, WP_014500978.1, WP_012817529.1, WP_011240133.1, WP_014500793.1